Organism: Lupinus albus
Source: MapMan bin assignment (PLAZA 5.0)

Genes assigned to this bin (1):
- Lalb_Chr12g0205341

MapMan bin: Protein homeostasis > ubiquitin-proteasome system > ubiquitin-fold protein conjugation > Cullin-based ubiquitylation complexes > CUL4-DDB1 E3 ubiquitin ligase complexes > COP10-DET1 module > E2 conjugating enzyme variant component COP10
Identifier: 19.2.2.8.3.3.1
Parent bin: Protein homeostasis > ubiquitin-proteasome system > ubiquitin-fold protein conjugation > Cullin-based ubiquitylation complexes > CUL4-DDB1 E3 ubiquitin ligase complexes > COP10-DET1 module
